G alpha (s) signalling events

Organism: Sus scrofa
Source: Reactome R-SSC-418555

Inferred computationally, by protein orthology, from the curated human pathway; names of forms and residue numbers follow that pathway's proteins.

Evidence (PubMed): 11007482, 12036966, 9417641

Part of: GPCR downstream signalling
Child pathways:
- GPER1 signaling

Steps, following the curated links (steps without a link are placed after those that make their inputs):

Reaction 1: GRKs bind ADRB2:Catecholamine
Equation: GRK2, GRK3, GRK5, GRK6 + ADRB2:ADR,NAd -> ADRB2:Catecholamine:GRK
Compartment: plasma membrane
Where:
  GRK2, GRK3, GRK5, GRK6 = any of GRK2, ADRBK2 (GRK3), GRK5, GRK6
  ADRB2:ADR,NAd = complex of ADRB2, ADR, NAd
  ADR, NAd = any of ADR, NAd
  ADR = (R)-adrenaline(1+)
  NAd = (R)-noradrenaline(1+)
  ADRB2:Catecholamine:GRK = complex of GRK2, GRK3, GRK5, GRK6, ADRB2:ADR,NAd
Evidence (PubMed): 21868357, 8672451, 8120045, 8514797, 16687412, 2871555, 7781920, 16460808
Follows, from another pathway: ADRB1 bind ADR,NAd (in Adrenoceptors)
Next: step 2

Reaction 2: ADRB2 in ADRB2:GRK complex is phosphorylated
Equation: ADRB2:Catecholamine:GRK [plasma membrane] + ATP [cytosol] -> ADP [cytosol] + pS-ADRB2:Catecholamine:GRK [plasma membrane]
Catalysed by: ADRB2:Catecholamine:GRK [plasma membrane], beta-adrenergic receptor kinase activity (active unit: GRK2, GRK3, GRK5, GRK6) (EC 2.7.11.15)
Where:
  pS-ADRB2:Catecholamine:GRK = complex of GRK2, GRK3, GRK5, GRK6, ADR, NAd, phospho-ADRB2
  phospho-ADRB2: with O-phospho-L-serine
Evidence (PubMed): 21868357, 8672451, 8120045, 8514797, 16687412, 2871555, 7781920, 16460808
Next: step 3

Reaction 3: ADRB2:GRK complex dissociates to Phosphorylated ADRB2
Equation: pS-ADRB2:Catecholamine:GRK -> pS-ADRB2:Catecholamine + GRK2, GRK3, GRK5, GRK6
Compartment: plasma membrane
Where:
  pS-ADRB2:Catecholamine = complex of ADR, NAd, phospho-ADRB2
Evidence (PubMed): 21868357, 8672451, 8120045, 8514797, 16687412, 2871555, 7781920, 16460808
Next: step 4

Reaction 4: ADRB2:Catecholamine binds ARRB1, ARRB2
Equation: pS-ADRB2:Catecholamine [plasma membrane] + ARRB [cytosol] -> pS-ADRB2:Catecholamine:ARRB1,ARRB2 [plasma membrane]
Where:
  ARRB = any of ARRB1, ARRB2
  pS-ADRB2:Catecholamine:ARRB1,ARRB2 = complex of pS-ADRB2:Catecholamine, ARRB
Evidence (PubMed): 2163110, 8340388, 1517224, 16460808

Reaction 5: PDE4A binds PDE4A inhibitors
Equation: PDE4A + PDE4A inhibitors -> PDE4A:PDE4A inhibitors
Compartment: cytosol
Where:
  PDE4A inhibitors = any of pentoxifylline, apremilast, crisaborole, ibudilast, piclamilast, roflumilast, rolipram, cilomilast, CHF-6001
  pentoxifylline = pentoxifylline [Guide to Pharmacology:7095]
  apremilast = apremilast [Guide to Pharmacology:7372]
  crisaborole = crisaborole [Guide to Pharmacology:9151]
  ibudilast = ibudilast [Guide to Pharmacology:7399]
  piclamilast = Piclamilast [PubChem Compound:154575]
  roflumilast = roflumilast [Guide to Pharmacology:6962]
  rolipram = rolipram [Guide to Pharmacology:5260]
  cilomilast = cilomilast [Guide to Pharmacology:7407]
  CHF-6001 = CHF-6001 [PubChem Compound:70662473]
  PDE4A:PDE4A inhibitors = complex of PDE4A, PDE4A inhibitors
Evidence (PubMed): 31279028, 29602314, 16313925, 30833991, 32715661, 19105585, 26417854, 17168849, 32226383, 18044684, 32618402, 19876791, 32497535, 20381629, 29443750, 31399091, 19929708, 15765929, 32540603, 33049737

Reaction 6: cAMP degradation by Phosphodiesterases
Equation: H2O + cAMP -> AMP
Compartment: cytosol
Catalysed by: cAMP PDEs, 3',5'-cyclic-AMP phosphodiesterase activity (EC 3.1.4.53)
Where:
  cAMP = 3',5'-cyclic AMP(1-)
  cAMP PDEs = any of Phosphodiesterases, dual (cAMP, cGMP) activity, Phosphodiesterases, cyclic AMP-selective
  Phosphodiesterases, dual (cAMP, cGMP) activity = any of PDE1A, activated PDE1B, PDE2A, PDE10A, PDE11A
  Phosphodiesterases, cyclic AMP-selective = any of PDE4A,C,D, PDE7, PDE8
  PDE4A,C,D = any of PDE4A, PDE4C, PDE4D
  PDE7 = any of PDE7A, PDE7B
  PDE8 = any of PDE8A, PDE8B
Evidence (PubMed): 15769620, 15798894

Reaction 7: PDE3A inhibitors bind PDE3A
Equation: PDE3A + PDE3A inhibitors -> PDE3A inhibitors:PDE3A
Compartment: cytosol
Where:
  PDE3A inhibitors = any of enoximone, inamrinone, milrinone, anagrelide, cilostazol, ibudilast
  enoximone = enoximone [Guide to Pharmacology:9063]
  inamrinone = inamrinone [Guide to Pharmacology:7202]
  milrinone = milrinone [Guide to Pharmacology:5225]
  anagrelide = anagrelide [Guide to Pharmacology:7114]
  cilostazol = cilostazol [Guide to Pharmacology:7148]
  PDE3A inhibitors:PDE3A = complex of PDE3A, PDE3A inhibitors
Evidence (PubMed): 2646536, 2956397, 4050707, 9263355, 25277835, 10478810, 6177949, 32727145, 6733734, 12180353, 31983287, 21036126, 2417744, 29107068, 31598394, 2553411, 6085243, 8675527

Reaction 8: PDE4A hydrolyses cAMP to AMP
Equation: H2O + cAMP -> AMP
Compartment: cytosol
Catalysed by: PDE4A, 3',5'-cyclic-AMP phosphodiesterase activity (EC 3.1.4.53)
Evidence (PubMed): 15769620, 24687066

Reaction 9: PDE3A hydrolyses cAMP to AMP
Equation: H2O + cAMP -> AMP
Compartment: cytosol
Catalysed by: PDE3A, 3',5'-cyclic-AMP phosphodiesterase activity (EC 3.1.4.53)
Evidence (PubMed): 15769620

Reaction 10: PDE3B hydrolyses cAMP to AMP
Equation: H2O + cAMP -> AMP
Compartment: cytosol
Catalysed by: PDE3B, 3',5'-cyclic-AMP phosphodiesterase activity (EC 3.1.4.53)
Evidence (PubMed): 15769620

Participating genes (sub-pathways included) (29): ADRB2, ARRB1, ARRB2, GRK2, GRK3, GRK5, GRK6, ITGA5, ITGB1, PDE10A, PDE11A, PDE1A, PDE1B, PDE2A, PDE3A, PDE3B, PDE4A, PDE4C, PDE4D, PDE7A, PDE7B, PDE8A, PDE8B, PRKACA, PRKAR1A, PRKAR1B, PRKAR2A, PRKAR2B, SHC1